pAo_RIB40 (panAsp-GEM): Purine Metabolism
Organism: Aspergillus oryzae
36 reactions and 31 genes.

- ATP => 3',5'-cyclic AMP + diphosphate in the cytoplasm. Adenylate cyclase (EC 4.6.1.1), encoded by cluster_238.
- 3',5'-cyclic AMP + H2O => AMP in the cytoplasm. 35-cyclic nucleotide phosphodiesterase (EC 3.1.4.17), encoded by cluster_2182 or cluster_7685.
- 1-(5-phospho-D-ribosyl)-5-amino-4-imidazolecarboxylate <=> 5-amino-1-(5-phospho-D-ribosyl)imidazole + CO2 in the cytoplasm. Phosphoribosyl-aminoimidazole carboxylase (EC 4.1.1.21), encoded by cluster_6385.
- L-aspartate + ATP + 1-(5-phospho-D-ribosyl)-5-amino-4-imidazolecarboxylate <=> ADP + phosphate + (2S)-2-[5-amino-1-(5-phospho-beta-D-ribosyl)imidazole-4-carboxamido]succinic acid in the cytoplasm. Phosphoribosylaminoimidazole-succinocarboxamide synthase (EC 6.3.2.6), encoded by cluster_4377.
- (2S)-2-[5-amino-1-(5-phospho-beta-D-ribosyl)imidazole-4-carboxamido]succinic acid <=> 5-amino-1-(5-phospho-D-ribosyl)imidazole-4-carboxamide + fumarate in the cytoplasm. Adenylosuccinate lyase (EC 4.3.2.2), encoded by cluster_2070 or cluster_3384.
- N6-(1,2-dicarboxyethyl)-AMP <=> AMP + fumarate in the cytoplasm. Adenylosuccinate lyase (EC 4.3.2.2), encoded by cluster_2070 or cluster_3384.
- 5-amino-1-(5-phospho-D-ribosyl)imidazole-4-carboxamide + 10-formyltetrahydrofolate <=> 5-formamido-1-(5-phospho-D-ribosyl)imidazole-4-carboxamide + tetrahydrofolate in the cytoplasm. Phosphoribosylaminoimidazolecarboxamide formyltransferase (EC 2.1.2.3), encoded by cluster_5401.
- 5-formamido-1-(5-phospho-D-ribosyl)imidazole-4-carboxamide <=> IMP + H2O in the cytoplasm. Phosphoribosylaminoimidazolecarboxamide formyltransferase (EC 3.5.4.10), encoded by cluster_5401.
- L-aspartate + GTP + IMP => N6-(1,2-dicarboxyethyl)-AMP + GDP + phosphate in the cytoplasm. Adenylosuccinate synthetase (EC 6.3.4.4), encoded by cluster_9353 or cluster_9890.
- IMP + NAD(+) + H2O => NADH + xanthosine 5'-phosphate in the cytoplasm. IMP dehydrogenase (EC 1.1.1.205), encoded by cluster_387 or cluster_6913.
- ATP + L-glutamine + xanthosine 5'-phosphate + H2O => AMP + L-glutamate + GMP + diphosphate in the cytoplasm. GMP synthase (EC 6.3.5.2), encoded by cluster_15150 or cluster_6876.
- ATP + GMP <=> ADP + GDP in the cytoplasm. Guanylate kinase (EC 2.7.4.8), encoded by cluster_5047.
- dATP + GMP <=> dADP + GDP in the cytoplasm. Guanylate kinase (EC 2.7.4.8), encoded by cluster_5047.
- AMP + H2O => IMP + NH3 in the cytoplasm. Adenosine monophosphate deaminase (EC 3.5.4.6), encoded by cluster_2142.
- 3',5'-cyclic dAMP + H2O => dAMP in the cytoplasm. 35-cyclic nucleotide phosphodiesterase (EC 3.1.4.17), encoded by cluster_2182 or cluster_7685.
- 3',5'-cyclic IMP + H2O => IMP in the cytoplasm. 35-cyclic nucleotide phosphodiesterase (EC 3.1.4.17), encoded by cluster_2182 or cluster_7685.
- 3',5'-cyclic GMP + H2O => GMP in the cytoplasm. 35-cyclic nucleotide phosphodiesterase (EC 3.1.4.17), encoded by cluster_2182 or cluster_7685.
- 3',5'-cyclic CMP + H2O => CMP in the cytoplasm. 35-cyclic nucleotide phosphodiesterase (EC 3.1.4.17), encoded by cluster_2182 or cluster_7685.
- 5-deoxy-D-ribofuranos-5-yl-ADP + H2O => AMP + D-ribose 5-phosphate in the cytoplasm. ADP-ribose diphosphatase (EC 3.6.1.13), encoded by cluster_12723 or cluster_3311.
- ATP + D-ribose 5-phosphate <=> AMP + 5-phospho-alpha-D-ribose 1-diphosphate in the cytoplasm. Ribose-phosphate pyrophosphokinase (EC 2.7.6.1), encoded by cluster_12975 or cluster_5365 or cluster_7244.
- L-glutamine + 5-phospho-alpha-D-ribose 1-diphosphate + H2O => L-glutamate + diphosphate + 5-phospho-D-ribosylamine in the cytoplasm. Amidophosphoribosyltransferase (EC 2.4.2.14), encoded by cluster_2086.
- ATP + glycine + 5-phospho-D-ribosylamine <=> ADP + N(1)-(5-phospho-D-ribosyl)glycinamide + phosphate in the cytoplasm. Phosphoribosylformylglycinamidine cyclo-ligase (EC 6.3.4.13), encoded by cluster_3491.
- 10-formyltetrahydrofolate + N(1)-(5-phospho-D-ribosyl)glycinamide => N(2)-formyl-N(1)-(5-phospho-D-ribosyl)glycinamide + tetrahydrofolate in the cytoplasm. 5-phosphoribosylglycinamide formyltransferase (EC 2.1.2.2), encoded by cluster_2088.
- ATP + N(2)-formyl-N(1)-(5-phospho-D-ribosyl)glycinamide + L-glutamine + H2O => ADP + 2-formamido-N(1)-(5-phospho-D-ribosyl)acetamidine + L-glutamate + phosphate in the cytoplasm. Phosphoribosylformylglycinamidine synthase (EC 6.3.5.3), encoded by cluster_1030.
- ATP + 2-formamido-N(1)-(5-phospho-D-ribosyl)acetamidine => ADP + 5-amino-1-(5-phospho-D-ribosyl)imidazole + phosphate in the cytoplasm. Phosphoribosylformylglycinamidine cyclo-ligase (EC 6.3.3.1), encoded by cluster_3491.
- H2O + ITP => IMP + diphosphate in the cytoplasm. Inosine triphosphate pyrophosphatase (EC 3.6.1.19), encoded by cluster_6091.
- GTP + H2O => GMP + diphosphate in the cytoplasm. Inosine triphosphate pyrophosphatase (EC 3.6.1.19), encoded by cluster_6091.
- dGTP + H2O => dGMP + diphosphate in the cytoplasm. Inosine triphosphate pyrophosphatase (EC 3.6.1.19), encoded by cluster_6091.
- ATP + dGMP <=> ADP + dGDP in the cytoplasm. Guanylate kinase (EC 2.7.4.8), encoded by cluster_5047.
- guanine + H2O => NH3 + xanthine in the cytoplasm. Guanine deaminase (EC 3.5.4.3), encoded by cluster_1384 or cluster_5386.
- ATP + GTP => AMP + guanosine 3'-diphosphate 5'-triphosphate in the cytoplasm. GTP diphosphokinase (EC 2.7.6.5), no gene assigned.
- H2O + guanosine 3'-diphosphate 5'-triphosphate <=> phosphate + guanosine 3',5'-bis(diphosphate) in the cytoplasm. Exopolyphosphatase (EC 3.6.1.11, 3.6.1.40), encoded by cluster_8531.
- H2O + guanosine 3',5'-bis(diphosphate) <=> GDP + diphosphate in the cytoplasm. Guanosine-3,5-bis(diphosphate) 3-diphosphatase (EC 3.1.7.2), no gene assigned.
- H2O + NAD(+) + xanthine => NADH + urate in the peroxisome. Xanthine dehydrogenase (EC 1.17.1.4), encoded by cluster_922.
- H2O + oxygen + urate => hydrogen peroxide + 5-hydroxyisourate in the peroxisome. Urate oxidase (EC 1.7.3.3), encoded by cluster_13405.
- H2O + oxygen + xanthine => hydrogen peroxide + urate in the peroxisome. Xanthine dehydrogenase (EC 1.17.3.2), encoded by cluster_922.

Genes: cluster_12975, cluster_5365, cluster_7244, cluster_238, cluster_6385, cluster_4377, cluster_2070, cluster_3384, cluster_3491, cluster_1030, cluster_2088, cluster_2086, cluster_5401, cluster_9353, cluster_9890, cluster_15150, cluster_6876, cluster_5047, cluster_2142, cluster_2182, cluster_7685, cluster_12723, cluster_3311, cluster_6091, cluster_1384, cluster_5386, cluster_8531, cluster_922, cluster_13405, cluster_387, cluster_6913